UDP-α-D-galactose biosynthesis

Organism: Zea mays Ki11
Source: MaizeGDB_E2P2_Ki11 E2P2 pathway table (computationally predicted pathway/genome database)

Identifier: PWY-7344
Synonyms: UDP-D-galactose biosynthesis
Pathway class: UDP-sugar Biosynthesis
Linked pathways: UDP-α-D-glucose -> UDP-α-D-glucose biosynthesis I
Evidence in the reference record: experimental

Summary (from the reference record of this pathway):
UDP-α-D-galactose is the activated form of D-galactopyranose. While it is often produced as an intermediate of galactose catabolism (see D-galactose degradation I (Leloir pathway)), this nucleotide sugar is also involved in the production of many types of polysaccharides, glycans, and glycoconjugates in both prokaryotes and eukaryotes. In prokaryotes, UDP-α-D-galactose is a common precursor for O-antigens and S-layer polysaccharides (see superpathway of UDP-glucose-derived O-antigen building blocks biosynthesis), protein glycosylation (see for example protein O-glycosylation (bacterial)) and cell wall polymers (see mycolyl-arabinogalactan-peptidoglycan complex biosynthesis). A few examples for eukaryotic polysaccharides whose biosynthesis requires UDP-α-D-galactose include xyloglucans (xyloglucan biosynthesis), glycolipids (galactolipid biosynthesis I), glycosaminoglycans (glycosaminoglycan-protein linkage region biosynthesis), glycoalkaloids (α-solanine/α-chaconine biosynthesis), fagopyritols (A series fagopyritols biosynthesis) and saponins (soybean saponin I biosynthesis).

Reactions in order:
1. UDP-α-D-glucose <=> UDP-α-D-galactose (EC 5.1.3.2; UDPGLUCEPIM-RXN)
   enzyme: UDP-glucose 4-epimerase, encoded by Zm00030ab016950, Zm00030ab042740, Zm00030ab097950, Zm00030ab311050, Zm00030ab321260

Genes (5): Zm00030ab016950, Zm00030ab042740, Zm00030ab097950, Zm00030ab311050, Zm00030ab321260
